Organism: Thalassarche chlororhynchos. Proteins placed by automatic annotation (unreviewed entries).

Member: long-chain-acyl-CoA dehydrogenase (EC 1.3.8.8). Genes: Acadl (THACHL_R11138, A0A7L3JSM9)
  hexanoyl-CoA + oxidized [electron-transfer flavoprotein] + H(+) = (2E)-hexenoyl-CoA + reduced [electron-transfer flavoprotein] [RHEA:43464]
  tetradecanoyl-CoA + oxidized [electron-transfer flavoprotein] + H(+) = (2E)-tetradecenoyl-CoA + reduced [electron-transfer flavoprotein] [RHEA:47316]
  oxidized [electron-transfer flavoprotein] + hexadecanoyl-CoA + H(+) = (2E)-hexadecenoyl-CoA + reduced [electron-transfer flavoprotein] [RHEA:43448]
  dodecanoyl-CoA + oxidized [electron-transfer flavoprotein] + H(+) = (2E)-dodecenoyl-CoA + reduced [electron-transfer flavoprotein] [RHEA:47296]
  decanoyl-CoA + oxidized [electron-transfer flavoprotein] + H(+) = (2E)-decenoyl-CoA + reduced [electron-transfer flavoprotein] [RHEA:48176]
  octanoyl-CoA + oxidized [electron-transfer flavoprotein] + H(+) = (2E)-octenoyl-CoA + reduced [electron-transfer flavoprotein] [RHEA:48180]
  eicosanoyl-CoA + oxidized [electron-transfer flavoprotein] + H(+) = (2E)-eicosenoyl-CoA + reduced [electron-transfer flavoprotein] [RHEA:47236]
  oxidized [electron-transfer flavoprotein] + (9Z)-octadecenoyl-CoA + H(+) = (2E,9Z)-octadecadienoyl-CoA + reduced [electron-transfer flavoprotein] [RHEA:47300]
  a long-chain 2,3-saturated fatty acyl-CoA + oxidized [electron-transfer flavoprotein] + H(+) = a long-chain (2E)-enoyl-CoA + reduced [electron-transfer flavoprotein] [RHEA:17721]
  octadecanoyl-CoA + oxidized [electron-transfer flavoprotein] + H(+) = (2E)-octadecenoyl-CoA + reduced [electron-transfer flavoprotein] [RHEA:47240]
  docosanoyl-CoA + oxidized [electron-transfer flavoprotein] + H(+) = (2E)-docosenoyl-CoA + reduced [electron-transfer flavoprotein] [RHEA:47228]
  (5Z)-tetradecenoyl-CoA + oxidized [electron-transfer flavoprotein] + H(+) = (2E,5Z)-tetradecadienoyl-CoA + reduced [electron-transfer flavoprotein] [RHEA:47448]
  tetracosanoyl-CoA + oxidized [electron-transfer flavoprotein] + H(+) = (2E)-tetracosenoyl-CoA + reduced [electron-transfer flavoprotein] [RHEA:47232]

Pathway: mitochondrial fatty acid beta-oxidation (lipid metabolism) in Thalassarche chlororhynchos.
